One subsystem of AGORA2 Lautropia mirabilis ATCC 51599, a genome-scale metabolic model of Lautropia mirabilis ATCC 51599, version 2.01: 17 reactions and 8 genes.
Reactions are grouped by the subsystem they have in other AGORA2 strains.

1. 1-deoxy-D-xylulose 5-phosphate synthase, EC 4.1.3.37
   Glyceraldehyde 3-phosphate + H+ + Pyruvate => CO2 + 1-deoxy-D-xylulose 5-phosphate  (cytoplasm)
   Genes: 887898.3.345.peg

2. 1-deoxy-D-xylulose reductoisomerase, reversible, EC 1.1.1.267
   1-deoxy-D-xylulose 5-phosphate + H+ + NADPH <=> 2-C-methyl-D-erythritol 4-phosphate + NADP+  (cytoplasm)
   Genes: g.3587.peg.1565

3. 2-C-methyl-D-erythritol 4-phosphate cytidylyltransferase, EC 2.7.7.60
   2-C-methyl-D-erythritol 4-phosphate + CTP + H+ => 4-(cytidine 5-diphospho)-2-C-methyl-D-erythritol + Diphosphate  (cytoplasm)
   Genes: g.3587.peg.165

4. 4-(cytidine 5-diphospho)-2-C-methyl-D-erythritol kinase, EC 2.7.1.148
   4-(cytidine 5-diphospho)-2-C-methyl-D-erythritol + ATP => 2-phospho-4-(cytidine 5-diphospho)-2-C-methyl-D-erythritol + ADP + H+  (cytoplasm)

5. 2-C-methyl-D-erythritol 2,4-cyclodiphosphate synthase, EC 4.6.1.12
   2-phospho-4-(cytidine 5-diphospho)-2-C-methyl-D-erythritol => 2-C-methyl-D-erythritol 2,4-cyclodiphosphate + CMP  (cytoplasm)

6. 2C-methyl-D-erythritol 2,4 cyclodiphosphate dehydratase, EC 1.17.7.1
   2-C-methyl-D-erythritol 2,4-cyclodiphosphate + NADH => 1-hydroxy-2-methyl-2-(E)-butenyl 4-diphosphate + H2O + NAD+  (cytoplasm)
   Genes: g.3587.peg.270

7. 1-hydroxy-2-methyl-2-(E)-butenyl 4-diphosphate reductase (dmpp), EC 1.17.1.2
   1-hydroxy-2-methyl-2-(E)-butenyl 4-diphosphate + H+ + NADH => Dimethylallyl diphosphate + H2O + NAD+  (cytoplasm)
   Genes: g.3587.peg.1719

8. 4-hydroxy-3-methylbut-2-enyl diphosphate reductase (NADP), reversible, EC 1.17.1.2
   1-hydroxy-2-methyl-2-(E)-butenyl 4-diphosphate + H+ + NADPH <=> Dimethylallyl diphosphate + H2O + NADP+  (cytoplasm)
   Genes: g.3587.peg.1719

9. 1-hydroxy-2-methyl-2-(E)-butenyl 4-diphosphate reductase (ipdp), EC 1.17.1.2
   1-hydroxy-2-methyl-2-(E)-butenyl 4-diphosphate + H+ + NADH => H2O + Isopentenyl diphosphate + NAD+  (cytoplasm)
   Genes: g.3587.peg.1719

10. geranylgeranyltranstransferase, EC 2.5.1.81
   2-trans,6-trans,10-trans-geranylgeranyl diphosphate(3-) + Isopentenyl diphosphate => all-trans-Pentaprenyl diphosphate + Diphosphate  (cytoplasm)
   Genes: g.3587.peg.2042

11. trans-pentaprenyltranstransferase, EC 2.5.1.90
   Isopentenyl diphosphate + all-trans-Pentaprenyl diphosphate => all-trans-Hexaprenyl diphosphate + Diphosphate  (cytoplasm)
   Genes: g.3587.peg.2042

12. trans-hexaprenyltranstransferase, EC 2.5.1.30
   all-trans-Hexaprenyl diphosphate + Isopentenyl diphosphate => all-trans-Heptaprenyl diphosphate + Diphosphate  (cytoplasm)
   Genes: g.3587.peg.2042

13. all-trans-Heptaprenyltransferase, EC 2.5.1.90
   all-trans-Heptaprenyl diphosphate + Isopentenyl diphosphate => all-trans-Octaprenyl diphosphate + Diphosphate  (cytoplasm)
   Genes: g.3587.peg.2042

14. isopentenyl-diphosphateNAD(P)+ oxidoreductase, EC 1.17.1.2
   1-hydroxy-2-methyl-2-(E)-butenyl 4-diphosphate + H+ + NADPH => H2O + Isopentenyl diphosphate + NADP+  (cytoplasm)
   Genes: g.3587.peg.1719

15. geranylgeranyltransferase, EC 2.5.1.32
   2 2-trans,6-trans,10-trans-geranylgeranyl diphosphate(3-) <=> Prephytoene diphosphate + Diphosphate  (cytoplasm)
   Genes: g.3587.peg.760 or g.3587.peg.981

16. geranylgeranyltransferase, EC 2.5.1.32
   Prephytoene diphosphate <=> Phytoene + Diphosphate  (cytoplasm)
   Genes: g.3587.peg.760 or g.3587.peg.981

17. geranylgeranyltransferase, EC 2.5.1.32
   Prephytoene diphosphate <=> 15-cis-Phytoene + Diphosphate  (cytoplasm)
   Genes: g.3587.peg.981 or g.3587.peg.760

Subsystem: Terpenoid backbone biosynthesis